A KEGG organism pathway
Organism: Seriola dumerili (greater amberjack) (Eukaryotes > Animals > Fishes > other Teleostei)
Genes are placed on KEGG's reference pathway by orthology. The organism may not use every step.

## Interactions and regulation (reference wiring, genes placed by orthology)
* lpar1 is linked to 1-Acyl-sn-glycerol 3-phosphate (relation type not given).
* lpar1 activates gnai1 group (gnai1, gnai3, 111222064 [GNAI], 111222840 [GNAI], 111228491 [GNAI]).
* gnai1 group activates hrasa/kras/zgc:55558.
* hrasa/kras/zgc:55558 activates raf1a.
* raf1a activates map2k1/map2k2a/map2k2b.
* map2k1/map2k2a/map2k2b activates mapk3/111236845 [ERK].
* mapk3/111236845 [ERK] inhibits gja1b group (gja1b, gjd2b, gjd1b, gjd2, 111234395 [GJD2]) by phosphorylation.
* gja1b group binds gja1b group and tjp1b/tjp1a.
* gja1b binds gja1b.
* egf group (egf, pdgfab, pdgfba, pdgfd, pdgfc, 111216525 [PDGFA]) activates egfra group (egfra, pdgfra, pdgfrb, 111237405 [EGFR], 111239485 [PDGFRB]).
* egfra group activates grb2b and src/111233537 [SRC].
* grb2b activates sos2/sos1.
* sos2/sos1 activates hrasa/kras/zgc:55558.
* src/111233537 [SRC] activates map3k2.
* src/111233537 [SRC] acts indirectly on gja1b group.
* map3k2 activates map2k5.
* map2k5 activates mapk7.
* mapk7 inhibits gja1b group by phosphorylation.
* csnk1db/csnk1da activates gja1b by phosphorylation.
* gja1b binds tuba5 group (tuba5, 111218848 [TUBA], 111218849 [TUBA], 111218500 [TUBA], 111221326 [TUBA], 111234751 [TUBA], 111234760 [TUBA], 111234759 [TUBA], 111233470 [TUBA], 111234898 [TUBA], 111230197 [TUBA], 111230200 [TUBA], 111234965 [TUBA], 111234966 [TUBA]) and tubb1 group (tubb1, tubb2b, tubb6, tubb4bl, tubb5, 111225571 [TUBB], 111220880 [TUBB], 111229229 [TUBB], 111231260 [TUBB]).
* adrb1 is linked to L-Noradrenaline (relation type not given).
* adrb1 activates gnas/111223941 [GNAS].
* gnas/111223941 [GNAS] activates adcy2a group (adcy2a, adcy2b, adcy3a, adcy5, adcy7, adcy8, adcy9, adcy9a, 111227562 [ADCY1], 111231027 [ADCY1], 111238586 [ADCY2], 111236629 [ADCY3], 111219014 [ADCY6], 111217291 [ADCY6], si:dkey-206f10.1, 111235549 [ADCY8]).
* adcy2a group is linked to prkacba/prkacab/prkacaa via 3',5'-Cyclic AMP.
* prkacba/prkacab/prkacaa acts indirectly on gja1b group.
* cdk1 inhibits gja1b group by phosphorylation.
* drd1b/drd1a/111231393 [DRD1] is linked to Dopamine (relation type not given).
* drd1b/drd1a/111231393 [DRD1] activates gnas/111223941 [GNAS].
* drd2l/drd2a is linked to Dopamine (relation type not given).
* drd2l/drd2a activates gnai1 group.
* gnai1 group inhibits adcy2a group.
* htr2b/htr2cl1/htr2a is linked to Serotonin (relation type not given).
* htr2b/htr2cl1/htr2a activates 111239870 [GNAQ] group (111239870 [GNAQ], 111239871 [GNAQ], 111230911 [GNAQ], 111226150 [GNAQ], 111232198 [GNA11]).
* 111239870 [GNAQ] group activates plcb2 group (plcb2, plcb1l, plcb4, plcb3, 111227394 [PLCB]).
* plcb2 group is linked to prkcab group (prkcab, prkca, prkcbb, prkcg, 111216674 [PRKCB]) via Diacylglycerol.
* plcb2 group is linked to itpr1b group (itpr1b, itpr2, itpr3, 111221798 [ITPR1]) via D-myo-Inositol 1,4,5-trisphosphate.
* prkcab group acts indirectly on gja1b group.
* itpr1b group is linked to prkcab group via Calcium cation.
* grm1a group (grm1a, grm5a, grm5b, 111225349 [GRM1]) is linked to L-Glutamate (relation type not given).
* grm1a group activates 111239870 [GNAQ] group.
* gucy1a2 group (gucy1a2, gucy1a1, gucy1b1, 111228038 [GUCY1B], 111232397 [GUCY1B]) is linked to prkg3/prkg2/111235208 [PRKG1] via 3',5'-Cyclic GMP.
* gucy1a2 group is linked to Nitric oxide (relation type not given).
* prkg3/prkg2/111235208 [PRKG1] acts indirectly on gja1b group.

## Genes
* gja1b (111237647): gap junction alpha-1 protein-like [K07372]
* gjd2b (111216383): gap junction delta-2 protein-like [K07373]
* gjd1b (111232864): gap junction delta-2 protein-like [K07373]
* gjd2 (111225886): gap junction delta-2 protein [K07373]
* 111234395: gap junction delta-2 protein-like isoform X1 [K07373]
* lpar1 (111237500): lysophosphatidic acid receptor 1 [K04289]
* gnai1 (111224502): guanine nucleotide-binding protein G(i) subunit alpha-1 [K04630]
* gnai3 (111218964): guanine nucleotide-binding protein G(k) subunit alpha-like [K04630]
* 111222064: guanine nucleotide-binding protein G(i) subunit alpha-2-like [K04630]
* 111222840: guanine nucleotide-binding protein G(i) subunit alpha-2 [K04630]
* 111228491: guanine nucleotide-binding protein G(i) subunit alpha-1 [K04630]
* 111216525: platelet-derived growth factor subunit A-like [K04359]
* pdgfab (111227111): platelet-derived growth factor subunit A [K04359]
* pdgfba (111216519): uncharacterized protein LOC111216519 [K17386]
* pdgfd (111224145): platelet-derived growth factor D isoform X1 [K05450]
* pdgfc (111232625): platelet-derived growth factor C [K05450]
* egf (111232468): pro-epidermal growth factor [K04357]
* pdgfra (111226338): platelet-derived growth factor receptor alpha [K04363; EC 2.7.10.1]
* pdgfrb (111226471): platelet-derived growth factor receptor beta [K05089; EC 2.7.10.1]
* 111239485: platelet-derived growth factor receptor beta-like [K05089; EC 2.7.10.1]
* 111237405: melanoma receptor tyrosine-protein kinase-like isoform X1 [K04361; EC 2.7.10.1]
* egfra (111231258): epidermal growth factor receptor [K04361; EC 2.7.10.1]
* grb2b (111238087): growth factor receptor-bound protein 2 [K04364]
* sos2 (111225570): son of sevenless homolog 2 [K03099]
* sos1 (111237578): LOW QUALITY PROTEIN: son of sevenless homolog 1 [K03099]
* hrasa (111228382): GTPase HRas [K02833]
* kras (111228455): GTPase KRas isoform X1 [K07827]
* zgc:55558 (111230220): GTPase HRas-like [K07827]
* raf1a (111217320): RAF proto-oncogene serine/threonine-protein kinase isoform X1 [K04366; EC 2.7.11.1]
* map2k1 (111228471): dual specificity mitogen-activated protein kinase kinase 1 [K04368; EC 2.7.12.2]
* map2k2a (111232170): dual specificity mitogen-activated protein kinase kinase 2 [K04369; EC 2.7.12.2]
* map2k2b (111229041): dual specificity mitogen-activated protein kinase kinase 2-like [K04369; EC 2.7.12.2]
* 111236845: mitogen-activated protein kinase 1 [K04371; EC 2.7.11.24]
* mapk3 (111230214): mitogen-activated protein kinase 1-like [K04371; EC 2.7.11.24]
* 111233537: proto-oncogene tyrosine-protein kinase Src-like isoform X1 [K05704; EC 2.7.10.2]
* src (111235128): proto-oncogene tyrosine-protein kinase Src isoform X1 [K05704; EC 2.7.10.2]
* map3k2 (111222725): mitogen-activated protein kinase kinase kinase 2 [K04420; EC 2.7.11.25]
* map2k5 (111238645): dual specificity mitogen-activated protein kinase kinase 5 isoform X1 [K04463; EC 2.7.12.2]
* mapk7 (111220321): mitogen-activated protein kinase 7 [K04464; EC 2.7.11.24]
* 111218848: tubulin alpha chain [K07374]
* 111218849: tubulin alpha chain-like [K07374]
* 111218500: tubulin alpha chain-like [K07374]
* 111221326: tubulin alpha chain-like [K07374]
* 111234751: tubulin alpha-1A chain-like [K07374]
* 111234760: tubulin alpha-1A chain-like [K07374]
* 111234759: tubulin alpha chain-like [K07374]
* 111233470: tubulin alpha-1C chain-like [K07374]
* 111234898: tubulin alpha-1B chain [K07374]
* 111230197: tubulin alpha-1C chain-like isoform X1 [K07374]
* 111230200: tubulin alpha-1C chain-like [K07374]
* tuba5 (111234930): tubulin alpha-8 chain-like isoform X1 [K07374]
* 111234965: tubulin alpha chain [K07374]
* 111234966: tubulin alpha-1B chain-like [K07374]
* 111225571: tubulin beta-4B chain [K07375]
* 111220880: tubulin beta chain-like [K07375]
* tubb1 (111223933): tubulin beta chain-like [K07375]
* tubb2b (111228817): tubulin beta-1 chain [K07375]
* 111229229: tubulin beta-4B chain-like [K07375]
* 111231260: tubulin beta chain-like isoform X1 [K07375]
* tubb6 (111237390): tubulin beta-5 chain [K07375]
* tubb4bl (111227125): tubulin beta-4B chain-like [K07375]
* tubb5 (111230072): tubulin beta chain isoform X1 [K07375]
* csnk1db (111237100): casein kinase I isoform X1 [K08959; EC 2.7.11.1]
* csnk1da (111217804): casein kinase I-like [K08959; EC 2.7.11.1]
* cdk1 (111239201): cyclin-dependent kinase 1 [K02087; EC 2.7.11.22, 2.7.11.23]
* tjp1b (111229539): tight junction protein ZO-1-like isoform X1 [K05701]
* tjp1a (111238329): tight junction protein ZO-1-like isoform X1 [K05701]
* adrb1 (111219546): beta-1 adrenergic receptor [K04141]
* drd1b (111217213): D(1A) dopamine receptor [K04144]
* drd1a (111226681): D(1) dopamine receptor-like [K04144]
* 111231393: D(1) dopamine receptor-like [K04144]
* gnas (111218983): guanine nucleotide-binding protein G(s) subunit alpha isoform X1 [K04632]
* 111223941: guanine nucleotide-binding protein G(s) subunit alpha isoforms short-like isoform X1 [K04632]
* drd2l (111235768): D(2) dopamine receptor A-like [K04145]
* drd2a (111228043): D(2) dopamine receptor [K04145]
* 111227562: adenylate cyclase type 1-like [K08041; EC 4.6.1.1]
* 111231027: adenylate cyclase type 1-like isoform X1 [K08041; EC 4.6.1.1]
* adcy2a (111227902): adenylate cyclase type 2-like [K08042; EC 4.6.1.1]
* 111238586: adenylate cyclase type 2-like [K08042; EC 4.6.1.1]
* adcy2b (111233172): adenylate cyclase type 2-like [K08042; EC 4.6.1.1]
* adcy3a (111227842): LOW QUALITY PROTEIN: adenylate cyclase type 3-like [K08043; EC 4.6.1.1]
* 111236629: adenylate cyclase type 3-like [K08043; EC 4.6.1.1]
* adcy5 (111218374): adenylate cyclase type 5 [K08045; EC 4.6.1.1]
* 111219014: adenylate cyclase type 6-like [K08046; EC 4.6.1.1]
* 111217291: adenylate cyclase type 6-like isoform X1 [K08046; EC 4.6.1.1]
* adcy7 (111217971): adenylate cyclase type 7 isoform X1 [K08047; EC 4.6.1.1]
* si:dkey-206f10.1 (111236701): adenylate cyclase type 8-like [K08048; EC 4.6.1.1]
* 111235549: LOW QUALITY PROTEIN: adenylate cyclase type 8-like [K08048; EC 4.6.1.1]
* adcy8 (111233908): adenylate cyclase type 8 [K08048; EC 4.6.1.1]
* adcy9 (111227004): adenylate cyclase type 9 [K08049; EC 4.6.1.1]
* adcy9a (111229246): adenylate cyclase type 9-like [K08049; EC 4.6.1.1]
* prkacba (111220870): cAMP-dependent protein kinase catalytic subunit beta isoform X1 [K04345; EC 2.7.11.11]
* prkacab (111229212): cAMP-dependent protein kinase catalytic subunit alpha [K04345; EC 2.7.11.11]
* prkacaa (111227008): cAMP-dependent protein kinase catalytic subunit alpha [K04345; EC 2.7.11.11]
* htr2b (111218433): 5-hydroxytryptamine receptor 2B isoform X1 [K04157]
* htr2cl1 (111233466): 5-hydroxytryptamine receptor 2C-like [K04157]
* htr2a (111237980): 5-hydroxytryptamine receptor 2A [K04157]
* 111225349: metabotropic glutamate receptor 1-like [K04603]
* grm1a (111240111): metabotropic glutamate receptor 1 isoform X1 [K04603]
* grm5a (111217123): metabotropic glutamate receptor 5-like [K04604]
* grm5b (111224046): metabotropic glutamate receptor 5 [K04604]
* 111232198: guanine nucleotide-binding protein G(q) subunit alpha isoform X1 [K04635]
* 111239870: guanine nucleotide-binding protein G(q) subunit alpha-like [K04634]
* 111239871: guanine nucleotide-binding protein subunit alpha-11-like [K04634]
* 111230911: guanine nucleotide-binding protein G(q) subunit alpha [K04634]
* 111226150: guanine nucleotide-binding protein G(q) subunit alpha-like isoform X1 [K04634]
* 111227394: 1-phosphatidylinositol 4,5-bisphosphate phosphodiesterase beta-1-like [K05858; EC 3.1.4.11]
* plcb2 (111225989): LOW QUALITY PROTEIN: 1-phosphatidylinositol 4,5-bisphosphate phosphodiesterase beta-2 [K05858; EC 3.1.4.11]
* plcb1l (111240392): 1-phosphatidylinositol 4,5-bisphosphate phosphodiesterase beta-1 isoform X1 [K05858; EC 3.1.4.11]
* plcb4 (111240424): 1-phosphatidylinositol 4,5-bisphosphate phosphodiesterase beta-4 isoform X1 [K05858; EC 3.1.4.11]
* plcb3 (111231312): 1-phosphatidylinositol 4,5-bisphosphate phosphodiesterase beta-3 [K05858; EC 3.1.4.11]
* itpr1b (111221456): inositol 1,4,5-trisphosphate receptor type 1-like [K04958]
* 111221798: inositol 1,4,5-trisphosphate receptor type 1-like [K04958]
* itpr2 (111228375): inositol 1,4,5-trisphosphate receptor type 2 [K04959]
* itpr3 (111235419): inositol 1,4,5-trisphosphate receptor type 3 [K04960]
* prkcab (111227115): protein kinase C alpha type-like [K02677; EC 2.7.11.13]
* prkca (111236289): protein kinase C alpha type isoform X1 [K02677; EC 2.7.11.13]
* 111216674: protein kinase C beta type-like isoform X1 [K19662; EC 2.7.11.13]
* prkcbb (111230195): protein kinase C beta type [K19662; EC 2.7.11.13]
* prkcg (111230118): protein kinase C gamma type-like [K19663; EC 2.7.11.13]
* gucy1a2 (111224115): guanylate cyclase soluble subunit alpha-2 [K12318; EC 4.6.1.2]
* gucy1a1 (111231447): guanylate cyclase soluble subunit alpha-3 [K12318; EC 4.6.1.2]
* gucy1b1 (111231448): guanylate cyclase soluble subunit beta-1 [K12319; EC 4.6.1.2]
* 111228038: guanylate cyclase soluble subunit beta-2-like [K12319; EC 4.6.1.2]
* 111232397: guanylate cyclase soluble subunit beta-2-like [K12319; EC 4.6.1.2]
* 111235208: cGMP-dependent protein kinase 1 isoform X1 [K07376; EC 2.7.11.12]
* prkg3 (111216303): cGMP-dependent protein kinase 2-like [K19477; EC 2.7.11.12]
* prkg2 (111228005): cGMP-dependent protein kinase 2 [K19477; EC 2.7.11.12]

## Compounds on the reference map, across all species
L-Glutamate; Calcium cation; Diacylglycerol; Nitric oxide; L-Noradrenaline; 3',5'-Cyclic AMP; 1-Acyl-sn-glycerol 3-phosphate; Serotonin; 3',5'-Cyclic GMP; D-myo-Inositol 1,4,5-trisphosphate; Dopamine

The pathway described above: Gap junction - Seriola dumerili (greater amberjack)
KEGG pathway sdu04540
Class: Cellular Processes > Cellular community - eukaryotes

Gap junctions contain intercellular channels that allow direct communication between the cytosolic compartments of adjacent cells. Each gap junction channel is formed by docking of two 'hemichannels', each containing six connexins, contributed by each neighboring cell. These channels permit the direct transfer of small molecules including ions, amino acids, nucleotides, second messengers and other metabolites between adjacent cells. Gap junctional communication is essential for many physiological events, including embryonic development, electrical coupling, metabolic transport, apoptosis, and tissue homeostasis. Communication through Gap Junction is sensitive to a variety of stimuli, including changes in the level of intracellular Ca2+, pH, transjunctional applied voltage and phosphorylation/dephosphorylation processes. This figure represents the possible activation routes of different protein kinases involved in Cx43 and Cx36 phosphorylation.

## Related pathways
* MAPK signaling pathway; Calcium signaling pathway; Cytokine-cytokine receptor interaction; Phosphatidylinositol signaling system; Neuroactive ligand-receptor interaction
